# Biosynthesis of various antibiotics - Streptomyces auratus
KEGG pathway sauh00998
Organism: Streptomyces auratus (Prokaryotes > Bacteria > Actinomycetota > Streptomyces)
Projected from a reference pathway through KEGG orthologs, so not all of it need apply to this organism.
Class: Metabolism > Biosynthesis of other secondary metabolites

Reactions:
* Anthraniloyl-CoA => 2-Methylquinolin-4-ol. Anthraniloyl-CoA + 2 Malonyl-CoA <=> 2-Methylquinolin-4-ol + 3 CO2 + 3 CoA (R12049, EC 2.3.1.-). Catalysed by acyl carrier protein: SU9_004820, SU9_009955, SU9_026740, SU9_026990, SU9_029910, SU9_031050.
* L-Aspartate => (2S)-2-Nitrobutanedioate. L-Aspartate + 3 NADPH + 3 H+ + 3 Oxygen <=> (2S)-2-Nitrobutanedioate + 3 NADP+ + 4 H2O (R12907, EC 1.14.13.248). Catalysed by L-aspartate N-monooxygenase (nitrosuccinate-forming): SU9_009660.
* 1-Deoxypentalenate => Pentalenate. 1-Deoxypentalenate + Reduced ferredoxin + Oxygen <=> Pentalenate + Oxidized ferredoxin + H2O (R10158, EC 1.14.15.11). Catalysed by pentalenic acid synthase: SU9_028810.
* O-Phospho-L-serine => N-[(2S)-2-Amino-2-carboxyethyl]-L-glutamate. O-Phospho-L-serine + L-Glutamate <=> N-[(2S)-2-Amino-2-carboxyethyl]-L-glutamate + Orthophosphate (R11705, EC 2.5.1.140). Catalysed by N-(2-amino-2-carboxyethyl)-L-glutamate synthase: sbnA (SU9_002755).
